Pentose and glucuronate interconversion in Rodentibacter myodis

Class: Carbohydrate metabolism. Proteins placed by automatic annotation (unreviewed entries).

Member: mannonate dehydratase (EC 4.2.1.8). Genes: uxuA (BKL49_02005, A0A1V3JTX9)
  D-mannonate = 2-dehydro-3-deoxy-D-gluconate + H2O [RHEA:20097]
Member: glucuronate isomerase (EC 5.3.1.12). Genes: uxaC (BKL49_07020, A0A1V3JQ05), uxaC (BKL49_01965, A0A1V3JTW0)
  aldehydo-D-galacturonate = keto-D-tagaturonate [RHEA:27702]
  D-glucuronate = D-fructuronate [RHEA:13049]
